# Riboflavin metabolism - Actinobacillus lignieresii
KEGG pathway alig00740
Organism: Actinobacillus lignieresii (Prokaryotes > Bacteria > other Gammaproteobacteria > Actinobacillus)
Projected from a reference pathway through KEGG orthologs, so not all of it need apply to this organism.
Class: Metabolism > Metabolism of cofactors and vitamins

Riboflavin biosynthesis, plants and bacteria, GTP => riboflavin/FMN/FAD (module M00125, partly present)
Step 1: GTP => 2,5-Diamino-6-(5-phospho-D-ribosylamino)pyrimidin-4(3H)-one. GTP + 4 H2O <=> Formate + 2,5-Diamino-6-(5-phospho-D-ribosylamino)pyrimidin-4(3H)-one + 2 Orthophosphate (R00425, EC 3.5.4.25). Catalysed by 3,4-dihydroxy 2-butanone 4-phosphate synthase / GTP cyclohydrolase II: ribA (NCTC10568_01135).
Step 2: 2,5-Diamino-6-(5-phospho-D-ribosylamino)pyrimidin-4(3H)-one => 5-Amino-6-(5'-phosphoribosylamino)uracil. 2,5-Diamino-6-(5-phospho-D-ribosylamino)pyrimidin-4(3H)-one + H2O <=> 5-Amino-6-(5'-phosphoribosylamino)uracil + Ammonia (R03459, EC 3.5.4.26). Catalysed by diaminohydroxyphosphoribosylaminopyrimidine deaminase / 5-amino-6-(5-phosphoribosylamino)uracil reductase: ribD (NCTC10568_01137).
Step 3: 5-Amino-6-(5'-phosphoribosylamino)uracil => 5-Amino-6-(5'-phospho-D-ribitylamino)uracil. 5-Amino-6-(5'-phospho-D-ribitylamino)uracil + NADP+ <=> 5-Amino-6-(5'-phosphoribosylamino)uracil + NADPH + H+ (R03458, EC 1.1.1.193). Catalysed by diaminohydroxyphosphoribosylaminopyrimidine deaminase / 5-amino-6-(5-phosphoribosylamino)uracil reductase: ribD.
Step 4: 5-Amino-6-(5'-phospho-D-ribitylamino)uracil => 5-Amino-6-(1-D-ribitylamino)uracil. Reaction R07280. No gene is listed for this step.
Step 5: New starting compound: D-Ribulose 5-phosphate => L-3,4-Dihydroxybutan-2-one 4-phosphate. D-Ribulose 5-phosphate <=> L-3,4-Dihydroxybutan-2-one 4-phosphate + Formate (R07281, EC 4.1.99.12). Catalysed by 3,4-dihydroxy 2-butanone 4-phosphate synthase / GTP cyclohydrolase II: ribA.
Step 6: 5-Amino-6-(1-D-ribitylamino)uracil + L-3,4-Dihydroxybutan-2-one 4-phosphate => 6,7-Dimethyl-8-(D-ribityl)lumazine. 5-Amino-6-(1-D-ribitylamino)uracil + L-3,4-Dihydroxybutan-2-one 4-phosphate <=> 6,7-Dimethyl-8-(D-ribityl)lumazine + 2 H2O + Orthophosphate (R04457, EC 2.5.1.78). Catalysed by 6,7-dimethyl-8-ribityllumazine synthase: ribH (NCTC10568_01134).
Step 7: 6,7-Dimethyl-8-(D-ribityl)lumazine => Riboflavin. 2 6,7-Dimethyl-8-(D-ribityl)lumazine <=> Riboflavin + 5-Amino-6-(1-D-ribitylamino)uracil (R00066, EC 2.5.1.9). Catalysed by riboflavin synthase: ribE (NCTC10568_01136).
Step 8: Riboflavin => FMN. ATP + Riboflavin <=> ADP + FMN (R00549, EC 2.7.1.26). Catalysed by riboflavin kinase / FMN adenylyltransferase: ribF (NCTC10568_00047).
Step 9: FMN => FAD. ATP + FMN <=> Diphosphate + FAD (R00161, EC 2.7.7.2). Catalysed by riboflavin kinase / FMN adenylyltransferase: ribF.

Further reactions
- FMN => Reduced FMN. Reduced FMN + NAD+ <=> FMN + NADH + H+ (R05705, EC 1.5.1.36). Catalysed by flavin reductase (NADH): hpaC (NCTC10568_01672).
- Dimethylallyl phosphate + Reduced FMN => Prenylated FMNH2. Dimethylallyl phosphate + Reduced FMN <=> Prenylated FMNH2 + Orthophosphate (R11225, EC 2.5.1.129). Catalysed by flavin prenyltransferase: ubiX (NCTC10568_00702).
- Riboflavin => Reduced riboflavin. Reduced riboflavin + NAD+ <=> Riboflavin + NADH + H+ (R09750, EC 1.5.1.36). Catalysed by flavin reductase (NADH): hpaC.
- FAD => FADH2. FADH2 + NAD+ <=> FAD + NADH + H+ (R09748, EC 1.5.1.36). Catalysed by flavin reductase (NADH): hpaC.
- Dimethylallyl diphosphate => Dimethylallyl phosphate. Dimethylallyl diphosphate + H2O <=> Dimethylallyl phosphate + Orthophosphate (R12896, EC 3.6.1.-). Catalysed by ADP-ribose diphosphatase: nudF (NCTC10568_02338); phosphatase NudJ: ymfB (NCTC10568_01195).
